Organism: Avicennia marina
Source: MapMan bin assignment (PLAZA 5.0)

Genes assigned to this bin (3):
- MSTRG.18966
- MSTRG.18968
- MSTRG.27935

MapMan bin: Solute transport > carrier-mediated transport > MFS superfamily > iron-regulated metal cation transporter (FPN)
Identifier: 24.2.2.13
Parent bin: Solute transport > carrier-mediated transport > MFS superfamily
